One subsystem of Minicystis-rosea (paromita98/RECONSTRUCTION-OF-GENOME-SCALE-METABOLIC-MODEL), a genome-scale metabolic model of Minicystis rosea: 9 reactions and 2 genes.

1. D-Glucose:D-fructose oxidoreductase, EC 1.1.99.28
   D-Glucose + D-Fructose => Gluconolactone + Sorbitol  (cytosol)
   Genes: NZ_CP016211_1_6886279_6887307
   KEGG R00874; MetaNetX MNXR106728

2. D-Glucono-1,5-lactone lactonohydrolase, EC 3.1.1.17
   H2O + Gluconolactone => H+ + GLCN  (cytosol)
   KEGG R01519; MetaNetX MNXR107037

3. ATP:D-Gluconate 6-phosphotransferase, EC 2.7.1.12
   ATP + GLCN => H+ + ADP + 6-Phospho-D-gluconate  (cytosol)
   Genes: NZ_CP016211_1_10079146_10077629
   KEGG R01737; MetaNetX MNXR100390

4. L-Arabinono-1,5-lactone lactonohydrolase, EC 3.1.1.17
   H2O + L-Arabinono-1,5-lactone => H+ + L-Arabinonate  (cytosol)

5. L-Gulono-1,4-lactone lactonohydrolase, EC 3.1.1.17
   H2O + L-Gulonolactone <=> H+ + Gulonate  (cytosol)
   KEGG R02933; MetaNetX MNXR100250

6. epsilon-Caprolactone lactonohydrolase, EC 3.1.1.17
   H2O + 2-Oxepanone => H+ + 6-Hydroxyhexanoate  (cytosol)
   KEGG R03751; MetaNetX MNXR108397

7. L-Dehydroascorbate lactonohydrolase, EC 3.1.1.17
   H2O + Dehydroascorbate => 2,3-Dioxo-L-gulonate  (cytosol)
   KEGG R04785; MetaNetX MNXR97151

8. D-Glucose:D-fructose oxidoreductase, EC 1.1.99.28
   beta-D-Glucose + D-Fructose => Gluconolactone + Sorbitol  (cytosol)
   Genes: NZ_CP016211_1_6886279_6887307

9. D-Glucose:D-fructose oxidoreductase, EC 1.1.99.28
   D-Fructose + ALPHA-D-GLUCOSE => Gluconolactone + Sorbitol  (cytosol)
   Genes: NZ_CP016211_1_6886279_6887307

Genes: NZ_CP016211_1_6886279_6887307, NZ_CP016211_1_10079146_10077629

Subsystem: sorbitol biosynthesis II